# GZMB
Organism: Macaca mulatta

Receptors in cell-cell communication lists:
- CHRM3: listed by ConnectomeDB2025; inferred from the human pair; PMID 11665980
- IGF2R: listed by ConnectomeDB2025; inferred from the human pair; PMID 11081635